UMP biosynthesis via de novo pathway in Jannaschia faecimaris

Class: Pyrimidine metabolism. Proteins placed by automatic annotation (unreviewed entries).

Sub-pathway: (S)-dihydroorotate from bicarbonate
Step 1 of 3: carbamoyl-phosphate synthase (glutamine-hydrolyzing) (EC 6.3.5.5); glutaminase (EC 3.5.1.2). Genes: carA (SAMN05444004_10676, A0A1H3QCY4)
  hydrogencarbonate + L-glutamine + 2 ATP + H2O = carbamoyl phosphate + L-glutamate + 2 ADP + phosphate + 2 H(+) [RHEA:18633]
  L-glutamine + H2O = L-glutamate + NH4(+) [RHEA:15889]
Step 1 of 3: carbamoyl-phosphate synthase (glutamine-hydrolyzing) (EC 6.3.5.5); carbamoyl-phosphate synthase (ammonia) (EC 6.3.4.16). Genes: carB (SAMN05444004_102206, A0A1H3LGY1)
  hydrogencarbonate + L-glutamine + 2 ATP + H2O = carbamoyl phosphate + L-glutamate + 2 ADP + phosphate + 2 H(+) [RHEA:18633]
  hydrogencarbonate + NH4(+) + 2 ATP = carbamoyl phosphate + 2 ADP + phosphate + 2 H(+) [RHEA:18029]
Step 2 of 3: aspartate carbamoyltransferase (EC 2.1.3.2). Genes: pyrB (SAMN05444004_10775, A0A1H3R0K6)
  carbamoyl phosphate + L-aspartate = N-carbamoyl-L-aspartate + phosphate + H(+) [RHEA:20013]
Step 3 of 3: dihydroorotase (EC 3.5.2.3). Genes: pyrC (SAMN05444004_11065, A0A1H3S227)
  (S)-dihydroorotate + H2O = N-carbamoyl-L-aspartate + H(+) [RHEA:24296]

Sub-pathway: orotate from (S)-dihydroorotate (quinone route)
Step 1 of 1: dihydroorotate dehydrogenase (quinone) (EC 1.3.5.2). Genes: SAMN05444004_10489 (A0A1H3NS08)
  (S)-dihydroorotate + a quinone = orotate + a quinol [RHEA:30187]

Sub-pathway: UMP from orotate
Step 1 of 2: orotate phosphoribosyltransferase (EC 2.4.2.10). Genes: pyrE (SAMN05444004_11064, A0A1H3S346)
  orotidine 5'-phosphate + diphosphate = orotate + 5-phospho-alpha-D-ribose 1-diphosphate [RHEA:10380]
Step 2 of 2: orotidine-5'-phosphate decarboxylase (EC 4.1.1.23). Genes: pyrF (SAMN05444004_10599, A0A1H3PP55)
  orotidine 5'-phosphate + H(+) = UMP + CO2 [RHEA:11596]
